Lipid A biosynthesis in Costertonia aggregata KCCM 42265

Genome GCF_013402795.1 (Bacteroidota); 9 of 9 orthologous groups present.

- LpxA, Acyl-[acyl carrier protein]--UDP-N-acetylglucosamine O-acyltransferase (COG1043; EC 2.3.1.129): HYG79_RS17435 (WP_179243341.1, 261 aa)
- LpxC, UDP-3-O-acyl-N-acetylglucosamine deacetylase (COG0774; EC 3.5.1.108): HYG79_RS17440 (WP_179243342.1, 470 aa)
- LpxD, UDP-3-O-[3-hydroxymyristoyl] glucosamine N-acyltransferase (COG1044; EC 2.3.1.191): HYG79_RS17425 (WP_179243339.1, 310 aa), HYG79_RS17445 (WP_179243343.1, 344 aa)
- LpxB, Lipid A disaccharide synthetase (COG0763; EC 2.4.1.182): HYG79_RS10720 (WP_179242088.1, 374 aa)
- LpxK, Tetraacyldisaccharide-1-P 4'-kinase (Lipid A 4'-kinase) (COG1663; EC 2.7.1.130): HYG79_RS02725 (WP_179240635.1, 335 aa)
- KdsA, 3-deoxy-D-manno-octulosonic acid (KDO) 8-phosphate synthase (COG2877; EC 2.5.1.55): HYG79_RS12660 (WP_179242444.1, 272 aa)
- KdsB, CMP-2-keto-3-deoxyoctulosonic acid synthetase (COG1212; EC 2.7.7.38): HYG79_RS14345 (WP_179243573.1, 237 aa)
- KdtA, 3-deoxy-D-manno-octulosonic-acid transferase (COG1519; EC 2.4.99.12;EC 2.4.99.13): HYG79_RS04445 (WP_179240960.1, 411 aa)
- LpxP, Palmitoleoyl-ACP: Kdo2-lipid-IV acyltransferase (COG1560; EC 2.3.1.242): HYG79_RS17075 (WP_179243272.1, 303 aa)
